Jasmonic acid biosynthesis

Organism: Lupinus angustifolius
Source: Plant Reactome R-LAN-1119332; GO: jasmonic acid biosynthetic process (GO:0009695)

Inferred computationally, by protein orthology, from the curated rice pathway; names of forms and residue numbers follow that pathway's proteins.

Part of: Hormone signaling, transport, and metabolism

Steps in order:

Step 1. Allene-oxide cyclase
Inputs: 12,13(S)-epoxylinolenate
Outputs: 12-oxo-cis-10,15-phytodienoate
Takes place in: cytosol
Enzyme or catalyst: Homologues of allene oxide cyclase 4 (LOC_OS03G32314.1), allene-oxide cyclase activity (EC 5.3.99.6)
Where:
  12,13(S)-epoxylinolenate = (9Z,13S,15Z)-12,13-epoxyoctadeca-9,11,15-trienoic acid
  12-oxo-cis-10,15-phytodienoate = (15Z)-12-oxophyto-10,15-dienoic acid
  Homologues of allene oxide cyclase 4 (LOC_OS03G32314.1) = any of LOC109326575, LOC109354114, LOC109355798, LOC109347405, LOC109335008, LOC109353304
Followed by: step 2

Step 2. 12-oxophytodienoate reductase
Inputs: NADPH + 12-oxo-cis-10,15-phytodienoate + H+
Outputs: NADP+ + 3-oxo-2-(cis-2'-pentenyl)-cyclopentane-1-octanoate
Takes place in: cytosol
Enzyme or catalyst: Homologues of 12-oxophytodienoate reductase (LOC_OS08G35740.1), 12-oxophytodienoate reductase activity (EC 1.3.1.42)
Where:
  3-oxo-2-(cis-2'-pentenyl)-cyclopentane-1-octanoate = 8-[(1R,2R)-3-oxo-2-{(Z)-pent-2-en-1-yl}cyclopentyl]octanoic acid
  Homologues of 12-oxophytodienoate reductase (LOC_OS08G35740.1) = any of TanjilG_24402, LOC109362521, LOC109347704, TanjilG_24403, TanjilG_24404

Step 3. a phosphatidylcholine+H2O->a 1-acyl-2-lyso-glycerophosphocholine+linolenate
Inputs: PC + H2O
Outputs: 1-acylglycerophosphocholine + ALA
Takes place in: cytosol
Enzyme or catalyst: Homologues of phospholipase A2 (LOC_OS03G50030.1), A2-type glycerophospholipase activity (EC 3.1.1.4)
Where:
  PC = 1,2-diacyl-sn-glycero-3-phosphocholine
  ALA = alpha-linolenic acid
  Homologues of phospholipase A2 (LOC_OS03G50030.1) = any of LOC109358080, LOC109351106
Followed by: step 4

Step 4. O2+linolenate->13-HPOT
Inputs: ALA + O2
Outputs: 13-HPOT
Takes place in: cytosol
Enzyme or catalyst: Linoleate 13S-lipoxygenase., linoleate 13S-lipoxygenase activity (EC 1.13.11.12)
Where:
  13-HPOT = (9Z,11E,13S,15Z)-13-hydroperoxyoctadeca-9,11,15-trienoic acid
  Linoleate 13S-lipoxygenase. = any of Homologues of lipoxygenase protein (LOC_OS03G08220.1), Homologues of lipoxygenase (LOC_OS02G10120.1)
  Homologues of lipoxygenase protein (LOC_OS03G08220.1) = any of LOC109332787, LOC109340657, LOC109334380
  Homologues of lipoxygenase (LOC_OS02G10120.1) = any of LOC109351541, LOC109325809, LOC109351540

Members (19): LOC109325809, LOC109326575, LOC109332787, LOC109334380, LOC109335008, LOC109340657, LOC109347405, LOC109347704, LOC109351106, LOC109351540, LOC109351541, LOC109353304, LOC109354114, LOC109355798, LOC109358080, LOC109362521, TanjilG_24402, TanjilG_24403, TanjilG_24404